Target: Cdc37l1
Organism: Rattus norvegicus (translated from human by orthology)
Evidence: text mining, prediction, high-throughput screens or automatic expansion of pathway diagrams; not curated as such by hand
Identifier: Q5XIC3
Protein name: Hsp90 co-chaperone Cdc37-like 1

Text-mined or predicted regulation:
Transcription factors without a cited paper, each regulates transcription of Cdc37l1: A0A8I5ZMQ8, Fos, Foxp1, Hnf4a [PAZAR, DoRothEA confidence D]; Ets1 [JASPAR, PAZAR, DoRothEA confidence C]